UDP-alpha-D-glucuronate biosynthesis in Aliivibrio wodanis

Class: Nucleotide-sugar biosynthesis. Proteins placed by automatic annotation (unreviewed entries).

Sub-pathway: UDP-alpha-D-glucuronate from UDP-alpha-D-glucose
Step 1 of 1: UDP-glucose 6-dehydrogenase (EC 1.1.1.22). Genes: AWOD_I_0229 (A0A090KFC5)
  UDP-alpha-D-glucose + 2 NAD(+) + H2O = UDP-alpha-D-glucuronate + 2 NADH + 3 H(+) [RHEA:23596]
